Alanine, aspartate and glutamate metabolism - Pasteurella dagmatis
KEGG pathway pdag00250
Organism: Pasteurella dagmatis (Prokaryotes > Bacteria > other Gammaproteobacteria > Pasteurella)
Derived from the reference map by orthology, which does not show that the pathway is active here.
Class: Metabolism > Amino acid metabolism

## Reactions
* L-Glutamate <=> Ammonia + 2-Oxoglutarate. L-Glutamate + NADP+ + H2O <=> 2-Oxoglutarate + Ammonia + NADPH + H+ (R00248, EC 1.4.1.4). Catalysed by glutamate dehydrogenase (NADP+): gdhA (4362423_01327).
* L-Glutamate => L-Glutamine. ATP + L-Glutamate + Ammonia <=> ADP + Orthophosphate + L-Glutamine (R00253, EC 6.3.1.2). Catalysed by glutamine synthetase: glnA (4362423_02131).
* L-Glutamine => Ammonia + L-Glutamate. L-Glutamine + H2O <=> L-Glutamate + Ammonia (R00256, EC 6.3.5.5). Catalysed by carbamoyl-phosphate synthase large subunit: carB (4362423_01829); carbamoyl-phosphate synthase small subunit: carA (4362423_01826).
* L-Glutamine => Carbamoyl phosphate. 2 ATP + L-Glutamine + HCO3- + H2O <=> 2 ADP + Orthophosphate + L-Glutamate + Carbamoyl phosphate (R00575, EC 6.3.5.5). Catalysed by carbamoyl-phosphate synthase large subunit: carB; carbamoyl-phosphate synthase small subunit: carA.
* L-Glutamine => D-Glucosamine 6-phosphate. L-Glutamine + D-Fructose 6-phosphate <=> L-Glutamate + D-Glucosamine 6-phosphate (R00768, EC 2.6.1.16). Catalysed by glutamine---fructose-6-phosphate transaminase (isomerizing): glmS (4362423_01494).
* L-Glutamine => 5-Phosphoribosylamine. 5-Phosphoribosylamine + Diphosphate + L-Glutamate <=> L-Glutamine + 5-Phospho-alpha-D-ribose 1-diphosphate + H2O (R01072, EC 2.4.2.14). Catalysed by amidophosphoribosyltransferase: purF (4362423_00703).
* (S)-1-Pyrroline-5-carboxylate <=> L-Glutamate. (S)-1-Pyrroline-5-carboxylate + NAD+ + 2 H2O <=> L-Glutamate + NADH + H+ (R00707, EC 1.2.1.88). Catalysed by RHH-type transcriptional regulator, proline utilization regulon repressor / proline dehydrogenase / delta 1-pyrroline-5-carboxylate dehydrogenase: putA (4362423_00799).
* (S)-1-Pyrroline-5-carboxylate <=> L-Glutamate. (S)-1-Pyrroline-5-carboxylate + NADP+ + 2 H2O <=> L-Glutamate + NADPH + H+ (R00708, EC 1.2.1.88). Catalysed by RHH-type transcriptional regulator, proline utilization regulon repressor / proline dehydrogenase / delta 1-pyrroline-5-carboxylate dehydrogenase: putA.
* L-Alanine <=> Pyruvate. L-Alanine + 2-Oxoglutarate <=> Pyruvate + L-Glutamate (R00258, EC 2.6.1.2). Catalysed by alanine-synthesizing transaminase: 4362423_00348.
* L-Aspartate <=> Oxaloacetate. L-Aspartate + 2-Oxoglutarate <=> Oxaloacetate + L-Glutamate (R00355, EC 2.6.1.1). Catalysed by aspartate aminotransferase: aspC (4362423_00759).
* L-Aspartate => L-Asparagine. ATP + L-Aspartate + Ammonia <=> AMP + Diphosphate + L-Asparagine (R00483, EC 6.3.1.1). Catalysed by aspartate--ammonia ligase: asnA (4362423_01717).
* L-Asparagine => L-Aspartate. L-Asparagine + H2O <=> L-Aspartate + Ammonia (R00485, EC 3.5.1.1). Catalysed by L-asparaginase: ansB (4362423_01946).
* L-Aspartate => Fumarate. L-Aspartate <=> Fumarate + Ammonia (R00490, EC 4.3.1.1). Catalysed by aspartate ammonia-lyase: aspA (4362423_01433).
* L-Aspartate => N6-(1,2-Dicarboxyethyl)-AMP. GTP + IMP + L-Aspartate <=> GDP + Orthophosphate + N6-(1,2-Dicarboxyethyl)-AMP (R01135, EC 6.3.4.4). Catalysed by adenylosuccinate synthase: purA (4362423_01293).
* N6-(1,2-Dicarboxyethyl)-AMP => Fumarate. N6-(1,2-Dicarboxyethyl)-AMP <=> Fumarate + AMP (R01083, EC 4.3.2.2). Catalysed by adenylosuccinate lyase: purB (4362423_02002).
* L-Aspartate => N-(L-Arginino)succinate. ATP + L-Citrulline + L-Aspartate <=> AMP + Diphosphate + N-(L-Arginino)succinate (R01954, EC 6.3.4.5). Catalysed by argininosuccinate synthase: argG (4362423_00471).
* N-(L-Arginino)succinate => Fumarate. N-(L-Arginino)succinate <=> Fumarate + L-Arginine (R01086, EC 4.3.2.1). Catalysed by argininosuccinate lyase: argH (4362423_00181).
